Coumarin biosynthesis (via 2-coumarate)

Organism: Lathyrus sativus
Source: Plant Reactome R-LST-1119284; GO: coumarin biosynthetic process (GO:0009805)

Inferred computationally, by protein orthology, from the curated rice pathway; names of forms and residue numbers follow that pathway's proteins.

Parent pathway: Secondary metabolism

Steps:

(1) coumarinic acid-beta-D-glucoside+H2O->coumarinate+beta-D-glucose
coumarinic acid-beta-D-glucoside + H2O -> coumarinate + beta-D-glucose
Location: cytosol
Enzyme or catalyst: Homologues of Os3bglu7 - beta-glucosidase (LOC_OS03G49600.1), beta-glucosidase activity (EC 3.2.1.21)
Where:
  coumarinic acid-beta-D-glucoside = 2-(beta-D-glucosyloxy)-cis-cinnamic acid
  coumarinate = 2-(beta-D-glucosyloxy)-cis-cinnamate
  beta-D-glucose = D-glucopyranose
  Homologues of Os3bglu7 - beta-glucosidase (LOC_OS03G49600.1) = any of gene-LATHSAT_LOCUS3797, gene-LATHSAT_LOCUS3798

Genes (2): gene-LATHSAT_LOCUS3797, gene-LATHSAT_LOCUS3798